Selenocompound metabolism - Neisseria dumasiana
KEGG pathway ndu00450
Organism: Neisseria dumasiana (Prokaryotes > Bacteria > Betaproteobacteria > Neisseria)
Derived from the reference map by orthology, which does not show that the pathway is active here.
Class: Metabolism > Metabolism of other amino acids

## Reactions
- Selenate => Adenylyl selenate. ATP + Selenate <=> Diphosphate + Adenylyl selenate (R04929, EC 2.7.7.4). Catalysed by sulfate adenylyltransferase subunit 1: LVJ88_04350; sulfate adenylyltransferase subunit 2: cysD (LVJ88_09725).
- L-Selenocysteine => L-Selenocystathionine. O-Phosphorylhomoserine + L-Selenocysteine <=> L-Selenocystathionine + Orthophosphate (R04944, EC 2.5.1.48). Catalysed by cystathionine gamma-synthase: LVJ88_07850.
- Selenohomocysteine => L-Selenomethionine. Selenohomocysteine + 5-Methyltetrahydropteroyltri-L-glutamate <=> L-Selenomethionine + Tetrahydropteroyltri-L-glutamate (R09365, EC 2.1.1.14). Catalysed by 5-methyltetrahydropteroyltriglutamate--homocysteine methyltransferase: metE (LVJ88_00775).
- L-Selenomethionine => Selenomethionyl-tRNA(Met). ATP + L-Selenomethionine + tRNA(Met) <=> AMP + Diphosphate + Selenomethionyl-tRNA(Met) (R04773, EC 6.1.1.10). Catalysed by methionyl-tRNA synthetase: metG (LVJ88_00815).
- L-Selenocysteine => L-Selenocystathionine. O-Succinyl-L-homoserine + L-Selenocysteine <=> L-Selenocystathionine + Succinate (R04946, EC 2.5.1.48). Catalysed by cystathionine gamma-synthase: LVJ88_07850.
- Selenite => Hydrogen selenide. Hydrogen selenide + 3 NADP+ + 3 H2O <=> Selenite + 3 NADPH + 5 H+ (R03596, EC 1.8.1.9). Catalysed by thioredoxin reductase (NADPH): trxB (LVJ88_06150).
- Methylselenic acid => Methaneselenol. 2 NADPH + 2 H+ + Methylselenic acid <=> 2 NADP+ + 2 H2O + Methaneselenol (R09372, EC 1.8.1.9). Catalysed by thioredoxin reductase (NADPH): trxB.
